FMN biosynthesis in Ilumatobacter fluminis

Class: Cofactor biosynthesis. Proteins placed by automatic annotation (unreviewed entries).

Sub-pathway: FMN from riboflavin (ATP route)
Step 1 of 1: riboflavin kinase (EC 2.7.1.26); FAD synthase (EC 2.7.7.2). Genes: BDK89_4161 (A0A4R7I4C8), BDK89_1366 (A0A4V3EJ40)
  riboflavin + ATP = FMN + ADP + H(+) [RHEA:14357]
  FMN + ATP + H(+) = FAD + diphosphate [RHEA:17237]
